Non-homologous end-joining - Paenibacillus mucilaginosus KNP414
KEGG pathway pms03450
Organism: Paenibacillus mucilaginosus KNP414 (Prokaryotes > Bacteria > Bacilli > Paenibacillus)
The steps and any description are KEGG's general ones. This genome's genes are matched to them by orthology.
Class: Genetic Information Processing > Replication and repair

Genes:
KNP414_07347: Cytochrome c heme-binding site protein [K10979]
KNP414_05587: Cytochrome c heme-binding site protein [K10979]
KNP414_05586: DNA ligase, putative [K01971; EC 6.5.1.1]
KNP414_07350: ATP dependent DNA ligase [K01971; EC 6.5.1.1]
KNP414_05585: DNA polymerase LigD, polymerase domain-containing protein [K01971; EC 6.5.1.1]
KNP414_03977: putative DNA ligase-like protein [K01971; EC 6.5.1.1]
KNP414_07351: DNA polymerase LigD, polymerase domain-containing protein [K01971; EC 6.5.1.1]
